# Carbapenem biosynthesis - Cellulosimicrobium cellulans
KEGG pathway cceu00332
Organism: Cellulosimicrobium cellulans (Prokaryotes > Bacteria > Actinomycetota > Cellulosimicrobium)
Genes are placed on KEGG's reference pathway by orthology. The organism may not use every step.
Class: Metabolism > Biosynthesis of other secondary metabolites

Carbapenems are broad-spectrum beta-lactam antibiotics, which are often considered as the antibiotics of last resort. A naturally occurring carbapenem, thienamycin, was first discovered in Streptomyces cattleya. This diagram shows how a simple carbapenem, carbapenem-3-carboxylate, is synthesized from malonyl-CoA and pyrroline-5-carboxylate. For structurally complex carbapenems, such as thienamycin, olivanic acid, epi-thienamycin and carbapenems of the OA-6129 group, uncertainty remains about the mechanism and timing for the inversion of the C-5 carbapenam bridgehead, the desaturation of the C-2/C-3 bond and the attachment of the C-2 and C-6 side chains.

## Reactions
L-Glutamate => L-Glutamyl 5-phosphate. ATP + L-Glutamate <=> ADP + L-Glutamyl 5-phosphate (R00239, EC 2.7.2.11). Catalysed by glutamate 5-kinase: CBR64_00760.
L-Glutamyl 5-phosphate => L-Glutamate 5-semialdehyde. L-Glutamate 5-semialdehyde + Orthophosphate + NADP+ <=> L-Glutamyl 5-phosphate + NADPH + H+ (R03313, EC 1.2.1.41). Catalysed by glutamate-5-semialdehyde dehydrogenase: CBR64_00755.
